Sulfate assimilation in Dichomitus squalens

Class: Sulfur metabolism. Proteins placed by automatic annotation (unreviewed entries).

Member: sulfate adenylyltransferase (EC 2.7.7.4). Genes: MET3 (BD310DRAFT_968728, A0A4Q9PPT5)
  sulfate + ATP + H(+) = adenosine 5'-phosphosulfate + diphosphate [RHEA:18133]
